One subsystem of EMBL GEMs Mycobacterium triviale DSM 44153, a genome-scale metabolic model of Mycobacterium triviale DSM 44153: 115 reactions and 94 genes.
The model file names no subsystems; reactions are grouped by the subsystem or pathway that their identifiers have in BiGG, VMH, KEGG or MetaCyc, so a group may be only a fragment of its pathway.

1. 4-amino-4-deoxychorismate synthase, EC 2.6.1.85
   Chorismate + L-Glutamine => 4-amino-4-deoxychorismate + L-Glutamate  (cytosol)
   Genes: WP_085109587.1 and WP_085110013.1

2. 4-aminobenzoate synthase, EC 4.1.3.38
   4-amino-4-deoxychorismate => 4-Aminobenzoate + H+ + Pyruvate  (cytosol)
   Genes: WP_085108062.1 or WP_085110377.1

3. Dihydropteroate synthase, EC 2.5.1.15
   4-Aminobenzoate + 6-hydroxymethyl-dihydropterin pyrophosphate => Dihydropteroate + Diphosphate  (cytosol)
   Genes: WP_085108714.1 or WP_085110437.1

4. Dihydrofolate synthase, EC 6.3.2.17
   ATP + Dihydropteroate + L-Glutamate => ADP + 7,8-Dihydrofolate + H+ + Phosphate  (cytosol)
   Genes: WP_085108856.1

5. Dihydrofolate reductase, EC 1.5.1.3
   7,8-Dihydrofolate + H+ + NADPH <=> NADP+ + 5,6,7,8-Tetrahydrofolate  (cytosol)
   Genes: WP_085110907.1

6. 1-deoxy-D-xylulose 5-phosphate synthase, EC 2.2.1.7
   Glyceraldehyde 3-phosphate + H+ + Pyruvate => CO2 + 1-deoxy-D-xylulose 5-phosphate  (cytosol)
   Genes: WP_085110840.1

7. 1-deoxy-D-xylulose reductoisomerase, EC 1.1.1.267
   1-deoxy-D-xylulose 5-phosphate + H+ + NADPH => 2-C-methyl-D-erythritol 4-phosphate + NADP+  (cytosol)
   Genes: WP_085107350.1

8. 2-C-methyl-D-erythritol 4-phosphate cytidylyltransferase, EC 2.7.7.60
   2-C-methyl-D-erythritol 4-phosphate + CTP + H+ => 4-(cytidine 5'-diphospho)-2-C-methyl-D-erythritol + Diphosphate  (cytosol)
   Genes: WP_085110482.1

9. 4-(cytidine 5'-diphospho)-2-C-methyl-D-erythritol kinase, EC 2.7.1.148
   4-(cytidine 5'-diphospho)-2-C-methyl-D-erythritol + ATP => 2-phospho-4-(cytidine 5'-diphospho)-2-C-methyl-D-erythritol + ADP + H+  (cytosol)
   Genes: WP_085109593.1

10. 2-C-methyl-D-erythritol 2,4-cyclodiphosphate synthase, EC 4.6.1.12
   2-phospho-4-(cytidine 5'-diphospho)-2-C-methyl-D-erythritol => 2-C-methyl-D-erythritol 2,4-cyclodiphosphate + CMP  (cytosol)
   Genes: WP_085110417.1

11. 2C-methyl-D-erythritol 2,4 cyclodiphosphate dehydratase
   2-C-methyl-D-erythritol 2,4-cyclodiphosphate + NADH => 1-hydroxy-2-methyl-2-(E)-butenyl 4-diphosphate + H2O + NAD+  (cytosol)
   Genes: WP_085107346.1

12. 1-hydroxy-2-methyl-2-(E)-butenyl 4-diphosphate reductase (dmpp), EC 1.17.1.2
   H+ + 1-hydroxy-2-methyl-2-(E)-butenyl 4-diphosphate + NADH => Dimethylallyl diphosphate + H2O + NAD+  (cytosol)
   Genes: WP_085108515.1 or WP_085109727.1

13. Dimethylallyltranstransferase, EC 2.5.1.1
   Dimethylallyl diphosphate + Isopentenyl diphosphate => Geranyl diphosphate + Diphosphate  (cytosol)
   Genes: WP_085110259.1

14. Geranyltranstransferase, EC 2.5.1.10
   Geranyl diphosphate + Isopentenyl diphosphate => Farnesyl diphosphate + Diphosphate  (cytosol)
   Genes: WP_085109640.1 or WP_085110259.1

15. Octaprenyl pyrophosphate synthase, EC 2.5.1.90
   Farnesyl diphosphate + 5 Isopentenyl diphosphate => All-trans-Octaprenyl diphosphate + 5 Diphosphate  (cytosol)
   Genes: WP_085110259.1

16. 1,4-dihydroxy-2-naphthoate octaprenyltransferase
   1,4-Dihydroxy-2-naphthoate + All-trans-Octaprenyl diphosphate => 2-Demethylmenaquinone 8 + CO2 + H+ + Diphosphate  (cytosol)
   Genes: WP_085109380.1

17. S-adenosylmethione:2-demethylmenaquinone methyltransferase
   2-Demethylmenaquinone 8 + S-Adenosyl-L-methionine => S-Adenosyl-L-homocysteine + H+ + Menaquinone 8  (cytosol)
   Genes: WP_085109268.1 or WP_085109320.1

18. 1-hydroxy-2-methyl-2-(E)-butenyl 4-diphosphate reductase (ipdp), EC 1.17.1.2
   H+ + 1-hydroxy-2-methyl-2-(E)-butenyl 4-diphosphate + NADH => H2O + Isopentenyl diphosphate + NAD+  (cytosol)
   Genes: WP_085108515.1 or WP_085109727.1

19. Pyridoxine 5'-phosphate synthase
   1-deoxy-D-xylulose 5-phosphate + NAD+ + O-Phospho-4-hydroxy-L-threonine => CO2 + H+ + 2 H2O + NADH + Pyridoxine 5'-phosphate + Phosphate  (cytosol)

20. Pyridoxine 5'-phosphate oxidase, EC 1.4.3.5
   O2 + Pyridoxine 5'-phosphate => Hydrogen peroxide + Pyridoxal 5'-phosphate  (cytosol)
   Genes: WP_085109514.1 or WP_085111415.1

21. D-alanine transaminase
   D-Alanine + Pyridoxal 5'-phosphate => Pyridoxamine 5'-phosphate + Pyruvate  (cytosol)

22. Pyridoxamine 5'-phosphate oxidase, EC 1.4.3.5
   H2O + O2 + Pyridoxamine 5'-phosphate => Hydrogen peroxide + Ammonium + Pyridoxal 5'-phosphate  (cytosol)
   Genes: WP_085109514.1 or WP_085111415.1

23. Pyridoxal 5-phosphate phosphatase, EC 3.1.3.74
   H2O + Pyridoxal 5'-phosphate => Phosphate + Pyridoxal  (cytosol)
   Genes: WP_085109245.1

24. Pyridoxal kinase, EC 2.7.1.35
   ATP + Pyridoxal => ADP + H+ + Pyridoxal 5'-phosphate  (cytosol)

25. Pyridoxine 5-phosphate phosphatase, EC 3.1.3.74
   H2O + Pyridoxine 5'-phosphate => Phosphate + Pyridoxine  (cytosol)
   Genes: WP_085109245.1

26. Thiazole phosphate synthesis
   ATP + L-Cysteine + 1-deoxy-D-xylulose 5-phosphate + L-Tyrosine => 4-Methyl-5-(2-phosphoethyl)-thiazole + L-Alanine + AMP + CO2 + H+ + H2O + Diphosphate + 4-Hydroxy-benzyl alcohol  (cytosol)
   Genes: WP_085109064.1 or WP_085109066.1

27. Thiamine-phosphate diphosphorylase, EC 2.5.1.3
   2-Methyl-4-amino-5-hydroxymethylpyrimidine diphosphate + 4-Methyl-5-(2-phosphoethyl)-thiazole + H+ => Diphosphate + Thiamin monophosphate  (cytosol)
   Genes: WP_085109063.1

28. Thiamine-phosphate kinase, EC 2.7.4.16
   ATP + Thiamin monophosphate => ADP + Thiamine diphosphate  (cytosol)
   Genes: WP_085107511.1

29. 2-oxoglutarate decarboxylase, EC 4.1.1.71
   2-Oxoglutarate + H+ + Thiamine diphosphate => CO2 + Succinate semialdehyde-thiamin diphosphate anion  (cytosol)
   Genes: WP_085109397.1

30. 2-succinyl-6-hydroxy-2,4-cyclohexadiene 1-carboxylate synthase
   Isochorismate + Succinate semialdehyde-thiamin diphosphate anion => 2-Succinyl-6-hydroxy-2,4-cyclohexadiene-1-carboxylate + Pyruvate + Thiamine diphosphate  (cytosol)
   Genes: WP_085109397.1

31. O-succinylbenzoate-CoA synthase, EC 4.2.1.113
   2-Succinyl-6-hydroxy-2,4-cyclohexadiene-1-carboxylate => H2O + O-Succinylbenzoate  (cytosol)
   Genes: WP_085109396.1

32. O-succinylbenzoate-CoA ligase, EC 6.2.1.26
   ATP + CoA + O-Succinylbenzoate => AMP + Diphosphate + O-Succinylbenzoyl-CoA  (cytosol)
   Genes: WP_085109489.1 or WP_085111211.1

33. Naphthoate synthase, EC 4.1.3.36
   O-Succinylbenzoyl-CoA => CoA + 1,4-Dihydroxy-2-naphthoate  (cytosol)
   Genes: WP_085109391.1

34. Gamma-glutamylcysteine synthetase, EC 6.3.2.2
   ATP + L-Cysteine + L-Glutamate => ADP + Gamma-L-Glutamyl-L-cysteine + H+ + Phosphate  (cytosol)
   Genes: WP_085109295.1

35. Glutathione synthetase, EC 6.3.2.3
   ATP + Gamma-L-Glutamyl-L-cysteine + Glycine => ADP + Reduced glutathione + H+ + Phosphate  (cytosol)

36. Formaldehyde glutathione ligase (spontaneous), EC 4.4.1.22
   Formaldehyde + Reduced glutathione <=> Hydroxymethylglutathione  (cytosol)
   Genes: none (spontaneous)

37. Formaldehyde dehydrogenase, EC 1.1.1, 1.1.1.284
   Hydroxymethylglutathione + NAD+ <=> S-Formylglutathione + H+ + NADH  (cytosol)
   Genes: WP_085109588.1 or WP_085110340.1

38. S-Formylglutathione hydralase, EC 3.1.2.12
   S-Formylglutathione + H2O => Formate + Reduced glutathione + H+  (cytosol)
   Genes: WP_085110922.1

39. Glutathione oxidoreductase, EC 1.8.1.7
   Oxidized glutathione + H+ + NADPH <=> 2 Reduced glutathione + NADP+  (cytosol)
   Genes: WP_085110962.1

40. Glutamyl-tRNA synthetase, EC 6.1.1.24
   ATP + L-Glutamate + TRNA (Glu) => AMP + L-Glutamyl-tRNA(Glu) + Diphosphate  (cytosol)

41. Glutamyl-tRNA reductase, EC 1.2.1.70
   L-Glutamyl-tRNA(Glu) + H+ + NADPH => L-Glutamate 1-semialdehyde + NADP+ + TRNA (Glu)  (cytosol)
   Genes: WP_085109359.1

42. Glutamate-1-semialdehyde aminotransferase, EC 5.4.3.8
   L-Glutamate 1-semialdehyde <=> 5-Amino-4-oxopentanoate  (cytosol)
   Genes: WP_085109487.1

43. Porphobilinogen synthase, EC 4.2.1.24
   2 5-Amino-4-oxopentanoate => H+ + 2 H2O + Porphobilinogen  (cytosol)
   Genes: WP_085109362.1

44. Hydroxymethylbilane synthase, EC 4.3.1.8
   H2O + 4 Porphobilinogen => Hydroxymethylbilane + 4 Ammonium  (cytosol)
   Genes: WP_085109360.1

45. Uroporphyrinogen-III synthase, EC 4.2.1.75
   Hydroxymethylbilane => H2O + Uroporphyrinogen III  (cytosol)
   Genes: WP_085109361.1

46. Uroporphyrinogen methyltransferase, EC 2.1.1.107
   2 S-Adenosyl-L-methionine + Uroporphyrinogen III => 2 S-Adenosyl-L-homocysteine + Dihydrosirohydrochlorin + H+  (cytosol)
   Genes: WP_085110958.1

47. Sirohydrochlorin dehydrogenase (NAD), EC 1.3.1.76
   Dihydrosirohydrochlorin + NAD+ => H+ + NADH + Sirohydrochlorin  (cytosol)
   Genes: WP_085110958.1

48. Sirohydrochlorin ferrochelatase, EC 4.99.1.4
   Fe2+ + Sirohydrochlorin => 3 H+ + Siroheme  (cytosol)
   Genes: WP_085110958.1

49. SHCHD3
   Dihydrosirohydrochlorin + NAD+ => H+ + NADH + Sirohydrochlorin 2  (cytosol)
   Genes: WP_085110958.1

50. Uroporphyrinogen decarboxylase (uroporphyrinogen III), EC 4.1.1.37
   4 H+ + Uroporphyrinogen III => 4 CO2 + Coproporphyrinogen III  (cytosol)
   Genes: WP_085110838.1

51. Coproporphyrinogen oxidase (O2 required), EC 1.3.3.3
   Coproporphyrinogen III + 2 H+ + O2 => 2 CO2 + 2 H2O + Protoporphyrinogen IX  (cytosol)
   Genes: WP_085108901.1

52. Protoporphyrinogen oxidase (aerobic), EC 1.3.3.4
   1.5 O2 + Protoporphyrinogen IX => 3 H2O + Protoporphyrin  (cytosol)
   Genes: WP_085109985.1 or WP_085110837.1

53. Ferrochelatase, EC 4.99.1.1
   Fe2+ + Protoporphyrin => 2 H+ + Protoheme  (cytosol)
   Genes: WP_085108298.1

54. O-Phospho-4-hydroxy-L-threonine:2-oxoglutarate aminotransferase, EC 2.6.1.52
   L-Glutamate + 2-Oxo-3-hydroxy-4-phosphobutanoate <=> 2-Oxoglutarate + O-Phospho-4-hydroxy-L-threonine  (cytosol)
   Genes: WP_085109510.1

55. 4-Hydroxy-L-threonine synthase, EC 4.2.3.1
   H2O + O-Phospho-4-hydroxy-L-threonine => 4-Hydroxy-L-threonine + Phosphate  (cytosol)
   Genes: WP_085109990.1

56. 4-Hydroxy-L-threonine kinase, EC 2.7.1
   4-Hydroxy-L-threonine + ATP => ADP + H+ + O-Phospho-4-hydroxy-L-threonine  (cytosol)

57. S-adenosylmethione:2-demthylmenaquinole methyltransferase (menaquinone 8), EC 2.1.1.163
   2-Demethylmenaquinol 8 + S-Adenosyl-L-methionine => S-Adenosyl-L-homocysteine + H+ + Menaquinol 8  (cytosol)
   Genes: WP_085109320.1 or WP_085111063.1 or WP_085111147.1

58. Aspartate 1-decarboxylase, EC 4.1.1.15
   L-Aspartate + H+ => Beta-Alanine + CO2  (cytosol)
   Genes: WP_085110430.1

59. Pantothenate synthase, EC 6.3.2.1
   Beta-Alanine + ATP + (R)-Pantoate => AMP + H+ + (R)-Pantothenate + Diphosphate  (cytosol)
   Genes: WP_085110431.1

60. Pantothenate kinase, EC 2.7.1.33
   ATP + (R)-Pantothenate => D-4'-Phosphopantothenate + ADP + H+  (cytosol)
   Genes: WP_085109643.1 or WP_085110429.1

61. Phosphopantothenate-cysteine ligase, EC 6.3.2.5
   D-4'-Phosphopantothenate + CTP + L-Cysteine => N-((R)-4-Phosphopantothenoyl)-L-cysteine + CMP + H+ + Diphosphate  (cytosol)
   Genes: WP_085108137.1

62. Phosphopantothenoylcysteine decarboxylase, EC 4.1.1.36
   N-((R)-4-Phosphopantothenoyl)-L-cysteine + H+ => CO2 + Pantetheine 4'-phosphate  (cytosol)
   Genes: WP_085108137.1

63. Pantetheine-phosphate adenylyltransferase, EC 2.7.7.3
   ATP + H+ + Pantetheine 4'-phosphate => Dephospho-CoA + Diphosphate  (cytosol)
   Genes: WP_085107471.1

64. Dephospho-CoA kinase, EC 2.7.1.24
   ATP + Dephospho-CoA => ADP + CoA + H+  (cytosol)
   Genes: WP_085108517.1

65. L-aspartate oxidase, EC 1.5.99
   L-Aspartate + Fumarate => H+ + Iminoaspartate + Succinate  (cytosol)
   Genes: WP_085108416.1

66. Quinolinate synthase, EC 2.5.1.72
   Dihydroxyacetone phosphate + Iminoaspartate => 2 H2O + Phosphate + Quinolinate  (cytosol)
   Genes: WP_085108414.1

67. Nicotinate-nucleotide diphosphorylase (carboxylating), EC 2.4.2.19
   2 H+ + 5-Phospho-alpha-D-ribose 1-diphosphate + Quinolinate => CO2 + Nicotinate D-ribonucleotide + Diphosphate  (cytosol)
   Genes: WP_085108418.1

68. Biotin synthase (ala-L producing)
   L-Cysteine + Dethiobiotin => L-Alanine + Biotin + 2 H+  (cytosol)
   Genes: WP_085108407.1

69. Biotin synthase, EC 2.8.1.6
   Dethiobiotin + 2 Sulfur <=> Biotin + Hydrogen sulfide  (cytosol)
   Genes: WP_085108407.1

70. Cobinamide adenyltransferase, EC 2.5.1.17
   ATP + Cobinamide + H+ <=> Adenosyl cobinamide + Inorganic triphosphate  (cytosol)
   Genes: WP_085110960.1

71. Cob(I)alamin adenosyltransferase, EC 2.5.1.17
   ATP + Cob(I)alamin + H+ <=> Adenosylcobalamin + Inorganic triphosphate  (cytosol)
   Genes: WP_085110960.1

72. Cobinamide adenyltransferase
   ATP + Cobinamide + H2O => Adenosyl cobinamide + Phosphate + Diphosphate  (cytosol)

73. Cob(I)alamin adenosyltransferase, EC 2.5.1.17
   ATP + Cob(I)alamin + H2O => Adenosylcobalamin + Phosphate + Diphosphate  (cytosol)

74. 3,4-Dihydroxy-2-butanone-4-phosphate synthase, EC 4.1.99.12
   D-Ribulose 5-phosphate => 3,4-dihydroxy-2-butanone 4-phosphate + Formate + H+  (cytosol)

75. Riboflavin synthase, EC 2.5.1.78
   4-(1-D-Ribitylamino)-5-aminouracil + 3,4-dihydroxy-2-butanone 4-phosphate => 6,7-Dimethyl-8-(1-D-ribityl)lumazine + 2 H2O + Phosphate  (cytosol)
   Genes: WP_085108171.1 and WP_085108177.1

76. Riboflavin synthase, EC 2.5.1.9
   2 6,7-Dimethyl-8-(1-D-ribityl)lumazine => 4-(1-D-Ribitylamino)-5-aminouracil + Riboflavin  (cytosol)
   Genes: WP_085108171.1 and WP_085108177.1

77. Riboflavin kinase, EC 2.7.1.26
   ATP + Riboflavin => ADP + FMN + H+  (cytosol)
   Genes: WP_085110926.1 or WP_085111260.1

78. FMN adenylyltransferase, EC 2.7.7.2
   ATP + FMN + H+ => FAD + Diphosphate  (cytosol)
   Genes: WP_085110926.1

79. FMN reductase, EC 1.5.1.42
   FMN + H+ + NADH => Reduced FMN + NAD+  (cytosol)
   Genes: WP_085108745.1 or WP_085110327.1

80. FMN reductase, EC 1.5.1.39
   FMN + H+ + NADPH => Reduced FMN + NADP+  (cytosol)
   Genes: WP_085110327.1

81. Erythrose 4-phosphate dehydrogenase, EC 1.2.1.72
   D-Erythrose 4-phosphate + H2O + NAD+ <=> 4-Phospho-D-erythronate + 2 H+ + NADH  (cytosol)

82. Erythronate 4-phosphate (4per) dehydrogenase, EC 1.1.1.290
   4-Phospho-D-erythronate + NAD+ <=> H+ + NADH + 2-Oxo-3-hydroxy-4-phosphobutanoate  (cytosol)

83. FAD reductase, EC 1.5.1.45
   FAD + H+ + NADH => FADH2 + NAD+  (cytosol)
   Genes: WP_085110501.1

84. GDP diphosphokinase, EC 2.7.6.5
   ATP + GDP => AMP + H+ + Guanosine 3',5'-bis(diphosphate)  (cytosol)
   Genes: WP_085109467.1

85. Guanosine-3',5'-bis(diphosphate) 3'-diphosphatase, EC 3.1.7.2
   H2O + Guanosine 3',5'-bis(diphosphate) => GDP + Diphosphate  (cytosol)
   Genes: WP_085109602.1

86. GTP cyclohydrolase I, EC 3.5.4.16
   GTP + H2O => 2-Amino-4-hydroxy-6-(erythro-1,2,3-trihydroxypropyl)dihydropteridine triphosphate + Formate + H+  (cytosol)
   Genes: WP_085110438.1

87. Dihydroneopterin triphosphate pyrophosphatase, EC 3.6.1.67
   2-Amino-4-hydroxy-6-(erythro-1,2,3-trihydroxypropyl)dihydropteridine triphosphate + H2O => Dihydroneopterin monophosphate + H+ + Diphosphate  (cytosol)
   Genes: WP_085109447.1

88. Dihydroneopterin monophosphate dephosphorylase, EC 3.6.1.-
   Dihydroneopterin monophosphate + H2O => Dihydroneopterin + Phosphate  (cytosol)
   Genes: WP_085109447.1 or WP_085110247.1

89. Dihydroneopterin aldolase reversible, EC 4.1.2.25
   Dihydroneopterin <=> 6-hydroxymethyl dihydropterin + Glycolaldehyde  (cytosol)
   Genes: WP_085110436.1

90. 6-hydroxymethyl-dihydropterin pyrophosphokinase, EC 2.7.6.3
   6-hydroxymethyl dihydropterin + ATP => 6-hydroxymethyl-dihydropterin pyrophosphate + AMP + H+  (cytosol)

91. GTP cyclohydrolase II (25drapp), EC 3.5.4.25
   GTP + 3 H2O => 2,5-Diamino-6-(ribosylamino)-4-(3H)-pyrimidinone 5'-phosphate + Formate + 2 H+ + Diphosphate  (cytosol)

92. Diaminohydroxyphosphoribosylaminopryrimidine deaminase (25drapp), EC 3.5.4.26
   2,5-Diamino-6-(ribosylamino)-4-(3H)-pyrimidinone 5'-phosphate + H+ + H2O => 5-Amino-6-(5'-phosphoribosylamino)uracil + Ammonium  (cytosol)
   Genes: WP_085108626.1

93. 5-amino-6-(5-phosphoribosylamino)uracil reductase, EC 1.1.1.193
   5-Amino-6-(5'-phosphoribosylamino)uracil + H+ + NADPH => 5-Amino-6-(5'-phosphoribitylamino)uracil + NADP+  (cytosol)
   Genes: WP_085110832.1

94. Pyrimidine phosphatase, EC 3.1.3.-
   5-Amino-6-(5'-phosphoribitylamino)uracil + H2O => 4-(1-D-Ribitylamino)-5-aminouracil + Phosphate  (cytosol)

95. GTP diphosphokinase, EC 2.7.6.5
   ATP + GTP => AMP + Guanosine 3'-diphosphate 5'-triphosphate + H+  (cytosol)
   Genes: WP_085107990.1 or WP_085109467.1

96. Guanosine 3'-diphosphate 5'-triphosphate 3'-diphosphatase, EC 3.1.7.2
   Guanosine 3'-diphosphate 5'-triphosphate + H2O => GTP + Diphosphate  (cytosol)
   Genes: WP_085109602.1

97. Hydroxymethylpyrimidine kinase (ATP), EC 2.7.1.49
   4-Amino-5-hydroxymethyl-2-methylpyrimidine + ATP => 4-Amino-2-methyl-5-phosphomethylpyrimidine + ADP + H+  (cytosol)
   Genes: WP_085109078.1

98. Phosphomethylpyrimidine kinase, EC 2.7.4.7
   4-Amino-2-methyl-5-phosphomethylpyrimidine + ATP => 2-Methyl-4-amino-5-hydroxymethylpyrimidine diphosphate + ADP  (cytosol)
   Genes: WP_085109078.1

99. Isochorismate synthase, EC 5.4.4.2
   Chorismate <=> Isochorismate  (cytosol)
   Genes: WP_085110749.1

100. Isochorismatase, EC 3.3.2.1
   H2O + Isochorismate => 2,3-Dihydro-2,3-dihydroxybenzoate + Pyruvate  (cytosol)

101. 2,3-dihydro-2,3-dihydroxybenzoate dehydrogenase, EC 1.3.1.28
   2,3-Dihydro-2,3-dihydroxybenzoate + NAD+ <=> 2,3-Dihydroxybenzoate + H+ + NADH  (cytosol)
   Genes: WP_085110344.1 or WP_085110788.1

102. 2,3-dihydroxybenzoate adenylate synthase, EC 2.7.7.58
   2,3-Dihydroxybenzoate + ATP + H+ => (2,3-Dihydroxybenzoyl)adenylate + Diphosphate  (cytosol)

103. Enterochelin synthase
   3 (2,3-Dihydroxybenzoyl)adenylate + 3 L-seryl-AMP => 6 AMP + Enterochelin + 9 H+  (cytosol)
   Genes: WP_085110770.1

104. 3-methyl-2-oxobutanoate hydroxymethyltransferase, EC 2.1.2.11
   3-Methyl-2-oxobutanoate + H2O + 5,10-Methylenetetrahydrofolate => 2-Dehydropantoate + 5,6,7,8-Tetrahydrofolate  (cytosol)
   Genes: WP_085110190.1

105. 2-dehydropantoate 2-reductase, EC 1.1.1.169
   2-Dehydropantoate + H+ + NADPH => NADP+ + (R)-Pantoate  (cytosol)
   Genes: WP_085110682.1

106. NAD diphosphatase, EC 3.6.1.9
   H2O + NAD+ => AMP + 2 H+ + NMN  (cytosol)
   Genes: WP_085107601.1

107. Nicotinamide-nucleotide adenylyltransferase, EC 2.7.7.18
   ATP + H+ + NMN => NAD+ + Diphosphate  (cytosol)

108. NMN nucleosidase, EC 3.2.2.14
   H2O + NMN => H+ + Nicotinamide + Alpha-D-Ribose 5-phosphate  (cytosol)

109. Nicotinamidase, EC 3.5.1.19
   H2O + Nicotinamide => Nicotinate + Ammonium  (cytosol)
   Genes: WP_085108971.1

110. Nicotinic acid mononucleotide pyrophosphorylase, EC 6.3.4.21
   ATP + H2O + Nicotinate + 5-Phospho-alpha-D-ribose 1-diphosphate => ADP + Nicotinate D-ribonucleotide + Phosphate + Diphosphate  (cytosol)
   Genes: WP_085111349.1

111. NAD kinase, EC 2.7.1.23
   ATP + NAD+ => ADP + H+ + NADP+  (cytosol)
   Genes: WP_085110070.1

112. Ribosylnicotinamide kinase, EC 2.7.1.22
   ATP + N Ribosylnicotinamide C11H15N2O5 => ADP + H+ + NMN  (cytosol)
   Genes: WP_085108147.1

113. (L-seryl)adenylate synthase
   ATP + H+ + L-Serine <=> Diphosphate + L-seryl-AMP  (cytosol)

114. Iron-sulfur cluster damage (peroxide, spontaneous)
   2 [4Fe-4S] iron-sulfur cluster + 2 H+ + Hydrogen peroxide => 2 [3Fe-4S] damaged iron-sulfur cluster + 2 Fe3+ + 2 H2O  (cytosol)
   Genes: none (spontaneous)

115. Iron-sulfur cluster repair
   [3Fe-4S] damaged iron-sulfur cluster + Fe2+ => [4Fe-4S] iron-sulfur cluster  (cytosol)
   Genes: WP_085109549.1

Subsystem: Cofactor and Prosthetic Group Biosynthesis